Riboflavin metabolism - Streptococcus viridans
KEGG pathway svf00740
Organism: Streptococcus viridans (Prokaryotes > Bacteria > Bacilli > Streptococcus)
Derived from the reference map by orthology, which does not show that the pathway is active here.
Class: Metabolism > Metabolism of cofactors and vitamins

[Reactions]
- 5-Amino-6-(5'-phospho-D-ribitylamino)uracil => 5-Amino-6-(1-D-ribitylamino)uracil. 5-Amino-6-(5'-phospho-D-ribitylamino)uracil + H2O <=> 5-Amino-6-(1-D-ribitylamino)uracil + Orthophosphate (R07280, EC 3.1.3.104). Catalysed by 5-amino-6-(5-phospho-D-ribitylamino)uracil phosphatase: yidA_1 (NCTC3166_00463).
- Riboflavin => FMN. ATP + Riboflavin <=> ADP + FMN (R00549, EC 2.7.1.26). Catalysed by riboflavin kinase / FMN adenylyltransferase: ribF (NCTC3166_00796).
- FMN => FAD. ATP + FMN <=> Diphosphate + FAD (R00161, EC 2.7.7.2). Catalysed by riboflavin kinase / FMN adenylyltransferase: ribF.
- Dimethylallyl diphosphate => Dimethylallyl phosphate. Dimethylallyl diphosphate + H2O <=> Dimethylallyl phosphate + Orthophosphate (R12896, EC 3.6.1.-). Catalysed by ADP-ribose diphosphatase: nudF (NCTC3166_00665).
